Organism: Glycine max
Source: MapMan bin assignment (MapMan store resource 533)

Subunit alpha (2):
glyma.12g134400 LOC100793964

Subunit beta (2):
LOC100790069, LOC100806085

MapMan bin: Amino acid metabolism > amino acid degradation > branched-chain amino acids > acyl-CoA dehydrogenase oxidation > ETF electron transfer flavoprotein heterodimer
Identifier: 4.6.7.8.1
Parent bin: Amino acid metabolism > amino acid degradation > branched-chain amino acids > acyl-CoA dehydrogenase oxidation
Child terms with annotated genes: Amino acid metabolism > amino acid degradation > branched-chain amino acids > acyl-CoA dehydrogenase oxidation > ETF electron transfer flavoprotein heterodimer > subunit alpha (2); Amino acid metabolism > amino acid degradation > branched-chain amino acids > acyl-CoA dehydrogenase oxidation > ETF electron transfer flavoprotein heterodimer > subunit beta (2)
